DTDP-L-rhamnose biosynthesis in Vreelandella subglaciescola

Class: Carbohydrate biosynthesis. Proteins placed by automatic annotation (unreviewed entries).

Member: dTDP-4-dehydrorhamnose 3,5-epimerase (EC 5.1.3.13). Genes: SAMN05878437_0915 (A0A1M7FJ11)
  dTDP-4-dehydro-6-deoxy-alpha-D-glucose = dTDP-4-dehydro-beta-L-rhamnose [RHEA:16969]
Member: dTDP-4-dehydrorhamnose reductase (EC 1.1.1.133). Genes: SAMN05878437_0920 (A0A1M7FJE6)
  dTDP-beta-L-rhamnose + NADP(+) = dTDP-4-dehydro-beta-L-rhamnose + NADPH + H(+) [RHEA:21796]
